Isopentenyl diphosphate biosynthesis via DXP pathway in Gracilibacillus thailandensis

Class: Isoprenoid biosynthesis. Proteins placed by automatic annotation (unreviewed entries).

Sub-pathway: isopentenyl diphosphate from 1-deoxy-D-xylulose 5-phosphate
Step 1 of 6: 1-deoxy-D-xylulose-5-phosphate reductoisomerase (EC 1.1.1.267). Genes: dxr (GH885_03610, A0A6N7QWB5)
  2-C-methyl-D-erythritol 4-phosphate + NADP(+) = 1-deoxy-D-xylulose 5-phosphate + NADPH + H(+) [RHEA:13717]
Step 2 of 6: 2-C-methyl-D-erythritol 4-phosphate cytidylyltransferase (EC 2.7.7.60). Genes: ispD (GH885_11430, A0A6N7QZL2)
  2-C-methyl-D-erythritol 4-phosphate + CTP + H(+) = 4-CDP-2-C-methyl-D-erythritol + diphosphate [RHEA:13429]
Step 3 of 6: 4-(cytidine 5'-diphospho)-2-C-methyl-D-erythritol kinase (EC 2.7.1.148). Genes: ispE (GH885_18605, A0A6N7R510)
  4-CDP-2-C-methyl-D-erythritol + ATP = 4-CDP-2-C-methyl-D-erythritol 2-phosphate + ADP + H(+) [RHEA:18437]
Step 4 of 6: 2-C-methyl-D-erythritol 2,4-cyclodiphosphate synthase (EC 4.6.1.12). Genes: ispF (GH885_11435, A0A6N7R0X2)
  4-CDP-2-C-methyl-D-erythritol 2-phosphate = 2-C-methyl-D-erythritol 2,4-cyclic diphosphate + CMP [RHEA:23864]
Step 5 of 6: (E)-4-hydroxy-3-methylbut-2-enyl-diphosphate synthase (flavodoxin) (EC 1.17.7.3). Genes: ispG (GH885_13405, A0A6N7R1M0)
  (2E)-4-hydroxy-3-methylbut-2-enyl diphosphate + oxidized [flavodoxin] + H2O + 2 H(+) = 2-C-methyl-D-erythritol 2,4-cyclic diphosphate + reduced [flavodoxin] [RHEA:43604]
Step 6 of 6: 4-hydroxy-3-methylbut-2-enyl diphosphate reductase (EC 1.17.7.4). Genes: ispH (GH885_13435, A0A6N7R1V6)
  isopentenyl diphosphate + 2 oxidized [2Fe-2S]-[ferredoxin] + H2O = (2E)-4-hydroxy-3-methylbut-2-enyl diphosphate + 2 reduced [2Fe-2S]-[ferredoxin] + 2 H(+) [RHEA:24488]
  dimethylallyl diphosphate + 2 oxidized [2Fe-2S]-[ferredoxin] + H2O = (2E)-4-hydroxy-3-methylbut-2-enyl diphosphate + 2 reduced [2Fe-2S]-[ferredoxin] + 2 H(+) [RHEA:24825]
